Glycosaminoglycan biosynthesis - chondroitin sulfate / dermatan sulfate - Bombus pyrosoma
KEGG pathway bpyo00532
Organism: Bombus pyrosoma (Eukaryotes > Animals > Insects > Hymenoptera)
The steps and any description are KEGG's general ones. This genome's genes are matched to them by orthology.
Class: Metabolism > Glycan biosynthesis and metabolism

## Glycosaminoglycan biosynthesis, linkage tetrasaccharide (module M00057, complete in this genome)
1) [Protein]-L-serine => (Xyl)1 (Ser)1. UDP-D-xylose + [Protein]-L-serine <=> UDP + G00154 (R05925, EC 2.4.2.26). Catalysed by protein xylosyltransferase: oxt (122574942).
2) (Xyl)1 (Ser)1 => (Gal)1 (Xyl)1 (Ser)1. UDP-D-galactose + G00154 <=> UDP + G00155 (R05926, EC 2.4.1.133). Catalysed by xylosylprotein 4-beta-galactosyltransferase: beta4GalT7 (122570179).
3) (Gal)1 (Xyl)1 (Ser)1 => (Gal)2 (Xyl)1 (Ser)1. UDP-D-galactose + G00155 <=> UDP + G00156 (R05927, EC 2.4.1.134). Catalysed by galactosylxylosylprotein 3-beta-galactosyltransferase: beta3GalTII (122576443).
4) (Gal)2 (Xyl)1 (Ser)1 => (Gal)2 (GlcA)1 (Xyl)1 (Ser)1. UDP-D-glucuronate + G00156 <=> UDP + G00157 (R05928, EC 2.4.1.135). Catalysed by galactosylgalactosylxylosylprotein 3-beta-glucuronosyltransferase 3: GlcAT-I (122571587).

## Glycosaminoglycan biosynthesis, chondroitin sulfate backbone (module M00058, partly present)
1) (Gal)2 (GlcA)1 (Xyl)1 (Ser)1 => (Gal)2 (GalNAc)1 (GlcA)1 (Xyl)1 (Ser)1. Reaction R05929. No gene is listed for this step.
2) (Gal)2 (GalNAc)1 (GlcA)1 (Xyl)1 (Ser)1 => (Gal)2 (GalNAc)1 (GlcA)2 (Xyl)1 (Ser)1. UDP-D-glucuronate + G00158 <=> UDP + G00159 (R05931, EC 2.4.1.226). Catalysed by chondroitin polymerizing factor: Chpf (122572913); chondroitin sulfate synthase: Chsy (122574091).
3) (Gal)2 (GalNAc)1 (GlcA)2 (Xyl)1 (Ser)1 => (Gal)2 (GalNAc)2 (GlcA)2 (Xyl)1 (Ser)1. UDP-N-acetyl-D-galactosamine + G00159 <=> UDP + G00160 (R05932, EC 2.4.1.175). Catalysed by chondroitin polymerizing factor: Chpf; chondroitin sulfate synthase: Chsy.

## Other genes on the map
- 122571834: carbohydrate sulfotransferase 11 [K01017; EC 2.8.2.5]

## Modules complete in this genome
- Glycosaminoglycan biosynthesis, linkage tetrasaccharide (M00057)
